A KEGG organism pathway
Organism: Peromyscus leucopus (white-footed mouse) (Eukaryotes > Animals > Mammals > Rodents)
Genes are placed on KEGG's reference pathway by orthology. The organism may not use every step.

[Interactions and regulation (reference wiring, genes placed by orthology)]
  BGC 945 inhibits Tyms.
  Plevitrexed (INN) inhibits Tyms.
  Talotrexin ammonium (USAN) inhibits 114682165 [DHFR].
  Trimetrexate (USAN/INN) inhibits 114682165 [DHFR].
  Chuk/Ikbkb/Ikbkg indirectly activates Nfkb1/Rela.
  Nfkb1/Rela induces expression of Tnf, Il1b and Il6.

[Genes]
  114682165: dihydrofolate reductase [K00287; EC 1.5.1.3]
  Mtr (114685073): methionine synthase [K00548; EC 2.1.1.13]
  Tyms (114696394): thymidylate synthase [K00560; EC 2.1.1.45]
  Shmt1 (114683284): LOW QUALITY PROTEIN: serine hydroxymethyltransferase, cytosolic [K00600; EC 2.1.2.1]
  Shmt2 (114704793): serine hydroxymethyltransferase, mitochondrial [K00600; EC 2.1.2.1]
  Atic (114693606): bifunctional purine biosynthesis protein ATIC [K00602; EC 2.1.2.3, 3.5.4.10]
  Ggh (114690070): gamma-glutamyl hydrolase [K01307; EC 3.4.19.9]
  Fpgs (114703812): folylpolyglutamate synthase, mitochondrial isoform X1 [K01930; EC 6.3.2.17]
  Nfkb1 (114683205): nuclear factor NF-kappa-B p105 subunit [K02580]
  Tnf (114705817): tumor necrosis factor [K03156]
  Chuk (114706431): inhibitor of nuclear factor kappa-B kinase subunit alpha isoform X1 [K04467; EC 2.7.11.10]
  Il1b (114709520): interleukin-1 beta [K04519]
  Rela (114682099): transcription factor p65 [K04735]
  Il6 (114689756): interleukin-6 [K05405]
  Abcc1 (114683990): multidrug resistance-associated protein 1 isoform X1 [K05665; EC 7.6.2.3]
  Abcc2 (114706437): canalicular multispecific organic anion transporter 1 [K05666]
  Abcc3 (114692883): canalicular multispecific organic anion transporter 2 [K05667]
  Abcc5 (114683322): multidrug resistance-associated protein 5 isoform X1 [K05668]
  Abcc4 (114692471): multidrug resistance-associated protein 4 [K05673]
  114710927: broad substrate specificity ATP-binding cassette transporter ABCG2 [K05681]
  Ikbkb (114705738): inhibitor of nuclear factor kappa-B kinase subunit beta isoform X1 [K07209; EC 2.7.11.10]
  Ikbkg (114706175): NF-kappa-B essential modulator isoform X1 [K07210]
  Gart (114698431): phosphoribosylamine--glycine ligase / phosphoribosylglycinamide formyltransferase / phosphoribosylformylglycinamidine cyclo-ligase [K11787; EC 6.3.4.13, 2.1.2.2, 6.3.3.1]
  114706605: LOW QUALITY PROTEIN: folate receptor beta-like [K13649]
  114706689: folate receptor alpha [K13649]
  Slc19a1 (114696521): reduced folate transporter [K14609]
  Slc46a1 (114691504): proton-coupled folate transporter [K14613]
  Mthfr (114709673): methylenetetrahydrofolate reductase isoform X1 [K25004; EC 1.5.1.53]

This pathway is Antifolate resistance - Peromyscus leucopus (white-footed mouse).
KEGG pathway pleu01523
Class: Human Diseases > Drug resistance: antineoplastic

Since the 1940s, antifolates have played a pivotal role in drug treatment of malignant, microbial, parasitic and chronic inflammatory diseases. The molecular basis of the anti-proliferative activity of antifolates relies on inhibition of key enzymes in folate metabolism, which results in disruption of purine and thymidylate biosynthesis, inhibition of DNA replication and cell death. The anti-inflammatory properties of antifolate have been most strongly related to its ability to block the release of pro-inflammatory cytokines such as tumour necrosis factor (TNF)-alpha or interleukin (IL)-1beta. Cells may develop resistance to an antifolate drug by virtue of impaired drug transport into cells, augmented drug export, impaired activation of antifolates through polyglutamylation, augmented hydrolysis of antifolate polyglutamates, increased expression and mutation of target enzymes, and the augmentation of cellular tetrahydrofolate-cofactor pools in cells.

[Related pathways]
  Purine metabolism; One carbon pool by folate; NF-kappa B signaling pathway; Endocytosis
